# Two-component system - Xanthomonas tesorieronis
KEGG pathway xts02020
Organism: Xanthomonas tesorieronis (Prokaryotes > Bacteria > other Gammaproteobacteria > Xanthomonas)
Genes are placed on KEGG's reference pathway by orthology. The organism may not use every step.
Only part of this genome's gene assignments is listed here.
Class: Environmental Information Processing > Signal transduction

[Interactions and regulation (reference wiring, genes placed by orthology)]
Orthophosphate is linked to phoR (relation type not given).
phoR activates phoB by phosphorylation.
creC activates creB by phosphorylation.
ntrC induces expression of glnA.
The complex of AB3X08_07705 [cheA] + AB3X08_11705 [mcp]/AB3X08_11755 [mcp] activates AB3X08_12265 [cheBR] and AB3X08_11370 [cheV] by phosphorylation.
AB3X08_12265 [cheBR] inhibits AB3X08_11705 [mcp]/AB3X08_11755 [mcp] by demethylation.
AB3X08_12265 [cheBR] activates AB3X08_11705 [mcp]/AB3X08_11755 [mcp] by methylation.
flgM inhibits AB3X08_11640 [fliA].

[Genes]
AB3X08_12995: cytochrome c oxidase cbb3-type subunit III [K00406]
petA (AB3X08_08895): ubiquinol-cytochrome c reductase iron-sulfur subunit [K00411; EC 7.1.1.8]
cydX (AB3X08_13350): cytochrome bd-I ubiquinol oxidase subunit X [K00424; EC 7.1.1.7]
cydB (AB3X08_13345): cytochrome bd ubiquinol oxidase subunit II [K00426; EC 7.1.1.7]
cydB (AB3X08_21535): cytochrome bd ubiquinol oxidase subunit II [K00426; EC 7.1.1.7]
AB3X08_14890: acetyl-CoA C-acyltransferase [K00626; EC 2.3.1.9]
AB3X08_13565: putative acyl-CoA thioester hydrolase [K01051; EC 3.1.1.11]
AB3X08_13695: glycoside hydrolase family 9 protein [K01179; EC 3.2.1.4]
kdpA (AB3X08_18175): potassium-transporting ATPase potassium-binding subunit [K01546]
kdpB (AB3X08_18170): potassium-transporting ATPase ATP-binding subunit [K01547; EC 7.2.2.6]
kdpC (AB3X08_18165): potassium-transporting ATPase KdpC subunit [K01548]
glnA (AB3X08_01270): type I glutamate--ammonia ligase [K01915; EC 6.3.1.2]
cpaB (AB3X08_01790): pilus assembly protein CpaB [K02279]
dnaA (AB3X08_00005): chromosomal replication initiator protein [K02313]
flgM (AB3X08_11360): negative regulator of flagellin synthesis FlgM [K02398]
AB3X08_11640: RNA polymerase sigma factor FliA [K02405]
AB3X08_11430: flagellin [K02406]
pilG (AB3X08_06355): twitching motility two-component system response regulator PilG [K02657]
AB3X08_11705: methyl-accepting chemotaxis protein [K03406]
AB3X08_11755: methyl-accepting chemotaxis protein [K03406]
AB3X08_07705: chemotaxis protein CheA [K03407; EC 2.7.13.3]
AB3X08_11370: chemotaxis protein [K03415]
csrA (AB3X08_12525): carbon storage regulator [K03563]
uraH (AB3X08_05375): 5-hydroxyisourate hydrolase [K07127; EC 3.5.2.17]
msrP (AB3X08_10380): methionine sulfoxide reductase catalytic subunit [K07147; EC 1.8.-.-]
phoR (AB3X08_16795): two-component system, OmpR family, phosphate regulon sensor histidine kinase PhoR [K07636; EC 2.7.13.3]
creC (AB3X08_07745): two-component system, OmpR family, sensor histidine kinase CreC [K07641; EC 2.7.13.3]
baeS (AB3X08_21150): two-component system, OmpR family, sensor histidine kinase BaeS [K07642; EC 2.7.13.3]
phoB (AB3X08_16790): two-component system, OmpR family, phosphate regulon response regulator PhoB [K07657]
ompR (AB3X08_21255): two-component system, OmpR family, phosphate regulon response regulator OmpR [K07659]
creB (AB3X08_07740): two-component system, OmpR family, catabolic regulation response regulator CreB [K07663]
AB3X08_08075: two-component system, LytTR family, response regulator LytT [K07705]
ntrC (AB3X08_01290): two-component system, NtrC family, nitrogen regulation response regulator GlnG [K07712]
AB3X08_12265: CheR family methyltransferase [K13924; EC 2.1.1.80, 3.1.1.61]
mprF (AB3X08_14645): phosphatidylglycerol lysyltransferase [K14205; EC 2.3.2.3]
msrQ (AB3X08_10375): methionine sulfoxide reductase heme-binding subunit [K17247]
AB3X08_13055: low molecular weight protein-tyrosine-phosphatase [K25307; EC 3.1.3.48]
